Organism: Chryseotalea sanaruensis. Proteins placed by automatic annotation (unreviewed entries).

Sub-pathway: L-serine from 3-phospho-D-glycerate
Step 1 of 3: phosphoglycerate dehydrogenase (EC 1.1.1.95); 2-oxoglutarate reductase (EC 1.1.1.399). Genes: SanaruYs_33980 (A0A401UE23)
  (2R)-3-phosphoglycerate + NAD(+) = 3-phosphooxypyruvate + NADH + H(+) [RHEA:12641]
  (R)-2-hydroxyglutarate + NAD(+) = 2-oxoglutarate + NADH + H(+) [RHEA:49612]
Step 2 of 3: phosphoserine transaminase (EC 2.6.1.52). Genes: SanaruYs_01570 (A0A401U4Y2), SanaruYs_03980 (A0A401U5H7)
  O-phospho-L-serine + 2-oxoglutarate = 3-phosphooxypyruvate + L-glutamate [RHEA:14329]
  4-(phosphooxy)-L-threonine + 2-oxoglutarate = (R)-3-hydroxy-2-oxo-4-phosphooxybutanoate + L-glutamate [RHEA:16573]

Pathway: L-serine biosynthesis (amino-acid biosynthesis) in Chryseotalea sanaruensis.
